Ubiquinone and other terpenoid-quinone biosynthesis in Eggerthella sp 1 3 56FAA
Subsystem of AGORA2 Eggerthella sp 1 3 56FAA, a genome-scale metabolic model of Eggerthella sp 1 3 56FAA, version 2.01. It holds 12 reactions and 10 genes.

1. isochorismate synthase (ICHORS), EC 5.4.99.6
   chorismate ⇌ Isochorismate  (cytosol)
   Genes: 665943.3.1914.peg

2. 2-succinyl-5-enolpyruvyl-6-hydroxy-3-cyclohexene-1-carboxylic-acid synthase (SEPHCHS), EC 2.2.1.9
   2-Oxoglutarate + proton + Isochorismate → 2-Succinyl-5-enolpyruvyl-6-hydroxy-3-cyclohexene-1-carboxylate + Carbon dioxide  (cytosol)
   Genes: 665943.3.1837.peg

3. 2-succinyl-6-hydroxy-2,4-cyclohexadiene-1-carboxylate synthase (SHCHCS3), EC 4.2.99.20
   2-Succinyl-5-enolpyruvyl-6-hydroxy-3-cyclohexene-1-carboxylate → 2-Succinyl-6-hydroxy-2,4-cyclohexadiene-1-carboxylate + Pyruvate  (cytosol)
   Genes: 665943.3.1502.peg

4. O-succinylbenzoate-CoA synthase (SUCBZS), EC 4.2.1.-
   2-Succinyl-6-hydroxy-2,4-cyclohexadiene-1-carboxylate → Water + o-Succinylbenzoate  (cytosol)
   Genes: 665943.3.1244.peg

5. o-succinylbenzoate-CoA ligase (SUCBZL), EC 6.2.1.26
   ATP + Coenzyme A + o-Succinylbenzoate → AMP + Diphosphate + O-Succinylbenzoyl-CoA  (cytosol)
   Genes: 665943.3.1244.peg

6. naphthoate synthase (NPHS), EC 4.1.3.36
   O-Succinylbenzoyl-CoA → Coenzyme A + 1,4-Dihydroxy-2-naphthoate  (cytosol)
   Genes: 665943.3.1499.peg

7. 1,4-dihydroxy-2-naphthoate octaprenyltransferase (EC 2.5.1.74) (DHNAOPT)
   1,4-Dihydroxy-2-naphthoate + Phytyl diphosphate ⇌ Carbon dioxide + Demethylphylloquinone + proton + Diphosphate  (cytosol)
   Genes: 665943.3.peg.2890

8. 2-heptaprenyl-1,4-naphthoquinone methyltransferase (EC 2.1.1.163) (PHYQS), EC 2.1.1.-
   S-Adenosyl-L-methionine + Demethylphylloquinone ⇌ S-Adenosyl-L-homocysteine + proton + phylloquinone  (cytosol)
   Genes: 665943.3.peg.1114

9. S-adenosylmethione:2-demthylmenaquinone methyltransferase (menaquinone 8) (AMMQT8r)
   2-Demethylmenaquinone 8 + S-Adenosyl-L-methionine ⇌ S-Adenosyl-L-homocysteine + proton + Menaquinone 8  (cytosol)
   Genes: 665943.3.1114.peg

10. 1,4-dihydroxy-2-naphthoate octaprenyltransferase (DHNAOT)
   1,4-Dihydroxy-2-naphthoate + all-trans-Octaprenyl diphosphate → 2-Demethylmenaquinone 8 + Carbon dioxide + proton + Diphosphate  (cytosol)
   Genes: 665943.3.2890.peg

11. 1,4-dihydroxy-2-naphthoate octaprenyltransferase (DHNAOT4), EC 2.5.1.74
   1,4-Dihydroxy-2-naphthoate + proton + all-trans-Octaprenyl diphosphate → 2-Demethylmenaquinol 8 + Carbon dioxide + Diphosphate  (cytosol)
   Genes: 665943.3.peg.2890

12. 1,4-dihydroxy-2-naphthoyl-CoA hydrolase (NCOAH)
   1,4-Dihydroxy-2-naphthoyl-CoA + Water → Coenzyme A + 1,4-Dihydroxy-2-naphthoate + proton  (cytosol)
   Genes: 665943.3.2571.peg

Genes: 665943.3.1114.peg, 665943.3.peg.2890, 665943.3.2890.peg, 665943.3.1914.peg, 665943.3.2571.peg, 665943.3.1499.peg, 665943.3.peg.1114, 665943.3.1837.peg, 665943.3.1502.peg, 665943.3.1244.peg